CDP-diacylglycerol biosynthesis in Spizella passerina

Class: Phospholipid metabolism. Proteins placed by automatic annotation (unreviewed entries).

Other members. Genes: Tamm41 (SPIPAS_R00777, A0A852JSX2), Cds1 (SPIPAS_R06022, A0A852K0W1)
